Organism: Legionella parisiensis. Proteins placed by automatic annotation (unreviewed entries).

Sub-pathway: chorismate from D-erythrose 4-phosphate and phosphoenolpyruvate
Step 1 of 7: 3-deoxy-7-phosphoheptulonate synthase (EC 2.5.1.54). Genes: aroF (lpari_03093, A0A1E5JMY4)
  D-erythrose 4-phosphate + phosphoenolpyruvate + H2O = 7-phospho-2-dehydro-3-deoxy-D-arabino-heptonate + phosphate [RHEA:14717]
Step 2 of 7: 3-dehydroquinate synthase (EC 4.2.3.4). Genes: aroB (lpari_02724, A0A1E5JPD2)
  7-phospho-2-dehydro-3-deoxy-D-arabino-heptonate = 3-dehydroquinate + phosphate [RHEA:21968]
Step 3 of 7: 3-dehydroquinate dehydratase (EC 4.2.1.10). Genes: aroQ1 (lpari_00216, A0A1E5JW95)
  3-dehydroquinate = 3-dehydroshikimate + H2O [RHEA:21096]
Step 4 of 7: shikimate dehydrogenase (NADP(+)) (EC 1.1.1.25). Genes: aroE (lpari_03397, A0A1E5JMA9)
  shikimate + NADP(+) = 3-dehydroshikimate + NADPH + H(+) [RHEA:17737]
Step 5 of 7: shikimate kinase (EC 2.7.1.71). Genes: aroK_3 (lpari_02725, A0A1E5JPB3), aroK_2 (lpari_01243, A0A1E5JT59), aroK_1 (lpari_00554, A0A1E5JVD1)
  shikimate + ATP = 3-phosphoshikimate + ADP + H(+) [RHEA:13121]
Step 6 of 7: 3-phosphoshikimate 1-carboxyvinyltransferase (EC 2.5.1.19). Genes: aroA (lpari_00642, A0A1E5JV15)
  3-phosphoshikimate + phosphoenolpyruvate = 5-O-(1-carboxyvinyl)-3-phosphoshikimate + phosphate [RHEA:21256]
Step 7 of 7: chorismate synthase (EC 4.2.3.5). Genes: aroC (lpari_01661, A0A1E5JS63)
  5-O-(1-carboxyvinyl)-3-phosphoshikimate = chorismate + phosphate [RHEA:21020]

Pathway: chorismate biosynthesis (metabolic intermediate biosynthesis) in Legionella parisiensis.
